# Teichoic acid biosynthesis - Sporosarcina oncorhynchi
KEGG pathway sow00552
Organism: Sporosarcina oncorhynchi (Prokaryotes > Bacteria > Bacilli > Sporosarcina)
Derived from the reference map by orthology, which does not show that the pathway is active here.
Class: Metabolism > Glycan biosynthesis and metabolism

Reactions:
- di-trans,poly-cis-Undecaprenyl diphosphate => di-trans,poly-cis-Undecaprenyl phosphate. di-trans,poly-cis-Undecaprenyl diphosphate + H2O <=> di-trans,poly-cis-Undecaprenyl phosphate + Orthophosphate (R05627, EC 3.6.1.27). Catalysed by undecaprenyl-diphosphatase: QWT69_01395.
- UDP-N-acetyl-D-glucosamine + di-trans,poly-cis-Undecaprenyl phosphate => N-Acetyl-alpha-D-glucosaminyl-diphospho-ditrans,octacis-undecaprenol. UDP-N-acetyl-D-glucosamine + di-trans,poly-cis-Undecaprenyl phosphate <=> N-Acetyl-alpha-D-glucosaminyl-diphospho-ditrans,octacis-undecaprenol + UMP (R12859, EC 2.7.8.33). Catalysed by UDP-GlcNAc:undecaprenyl-phosphate/decaprenyl-phosphate GlcNAc-1-phosphate transferase: QWT69_04120.
- N-Acetyl-alpha-D-glucosaminyl-diphospho-ditrans,octacis-undecaprenol + UDP-N-acetyl-D-mannosamine => N-Acetyl-beta-D-mannosaminyl-(1->4)-N-acetyl-alpha-D-glucosaminyl-diphospho-ditrans,octacis-undecaprenol. UDP-N-acetyl-D-mannosamine + N-Acetyl-alpha-D-glucosaminyl-diphospho-ditrans,octacis-undecaprenol <=> N-Acetyl-beta-D-mannosaminyl-(1->4)-N-acetyl-alpha-D-glucosaminyl-diphospho-ditrans,octacis-undecaprenol + UDP (R06129, EC 2.4.1.187). Catalysed by N-acetylglucosaminyldiphosphoundecaprenol N-acetyl-beta-D-mannosaminyltransferase: QWT69_02655.
- Phosphatidylglycerol + Glc2-DAG => GroP-Glc2DAG. Phosphatidylglycerol + Glc2-DAG <=> 1,2-Diacyl-sn-glycerol + GroP-Glc2DAG (R12900, EC 2.7.8.20). Catalysed by lipoteichoic acid synthase: QWT69_07040.
- Phosphatidylglycerol + GroP-Glc2DAG => Polyglycerolphosphate lipoteichoic acid. n Phosphatidylglycerol + GroP-Glc2DAG <=> n 1,2-Diacyl-sn-glycerol + Polyglycerolphosphate lipoteichoic acid (R12901). Catalysed by lipoteichoic acid synthase: QWT69_07040.
- Phosphatidylglycerol + GroP-Gal-Glc-DAG => Polyglycerolphosphate lipoteichoic acid. n Phosphatidylglycerol + GroP-Gal-Glc-DAG <=> n 1,2-Diacyl-sn-glycerol + Polyglycerolphosphate lipoteichoic acid (R12813). Catalysed by lipoteichoic acid synthase: QWT69_07040.

Other genes on the map:
- QWT69_03805: LCP family protein [K01005; EC 2.7.8.-]
- QWT69_04125: LCP family protein [K01005; EC 2.7.8.-]
- QWT69_07455: LCP family protein [K01005; EC 2.7.8.-]
- QWT69_07850: LCP family protein [K01005; EC 2.7.8.-]
